Iron-sulfur cluster biosynthesis in Phialocephala subalpina

Class: Cofactor biosynthesis. Proteins placed by automatic annotation (unreviewed entries).

Other members. Genes: PAC_10343 (A0A1L7X5Z2)
